Organism: Prasinoderma coloniale
Source: MapMan bin assignment (PLAZA 5.0)

Genes assigned to this bin (1):
- PRCOL_00006479

MapMan bin: Coenzyme metabolism > chlorophyll metabolism > chlorophyll biosynthesis > Mg-protoporphyrin IX monomethylester cyclase complex > catalytic component CRD1
Identifier: 7.13.1.3.1
Parent bin: Coenzyme metabolism > chlorophyll metabolism > chlorophyll biosynthesis > Mg-protoporphyrin IX monomethylester cyclase complex
